CMP-KDO biosynthesis II (from D-arabinose 5-phosphate)

Organism: Zea mays CML333
Source: MaizeGDB_E2P2_CML333 E2P2 pathway table (computationally predicted pathway/genome database)

Reactions in order:
1. D-arabinofuranose 5-phosphate + H2O + phosphoenolpyruvate => 3-deoxy-D-manno-octulosonate 8-phosphate + phosphate (EC 2.5.1.55; KDO-8PSYNTH-RXN)
   enzyme: 3-deoxy-8-phosphooctulonate synthase, encoded by Zm00026ab138890
2. 3-deoxy-D-manno-octulosonate 8-phosphate + H2O => 3-deoxy-α-D-manno-2-octulosonate + phosphate (EC 3.1.3.45; KDO-8PPHOSPHAT-RXN)
   no enzyme is linked to this step in the database
3. 3-deoxy-α-D-manno-2-octulosonate + CTP => CMP-3-deoxy-β-D-manno-octulosonate + diphosphate (EC 2.7.7.38; CPM-KDOSYNTH-RXN)
   enzyme: 3-deoxy-manno-octulosonate cytidylyltransferase, encoded by Zm00026ab346800

Genes (2): Zm00026ab138890, Zm00026ab346800

Identifier: PWY-5111
Synonyms: CMP-3-deoxy-D-manno-octulosonate biosynthesis
Pathway class: CMP-sugar Biosynthesis; CMP-3-deoxy-D-manno-octulosonate Biosynthesis
Linked pathways: CMP-3-deoxy-β-D-manno-octulosonate -> Kdo transfer to lipid IVA I
Evidence in the reference record: experimental
References: PMID 12754267, 12970500, 15070398, 11050325

Summary (from the reference record of this pathway):
General Information: The acid sugar 3-deoxy-α-D-manno-2-octulosonate (KDO), in addition to being an important component of the lipopolysaccharides of Gram-negative bacteria, is also a component of the rhamnogalacturonan II (RGII) pectin fraction of the primary cell walls of most higher plants, including dicots, monocots and gymnosperms [PMID 7958328, 9779594]. To date, the specific contribution of KDO to RGII function, as well as the pathway leading to the synthesis, activation and incorporation of KDO into this polysaccharide remain largely unknown. In order to be incorporated into cell wall polymers, KDO requires to be activated; free KDO cannot be directly incorporated. This activation occurs through the unusual coupling of KDO to the monophosphonucleotide CMP, rather than to the more common diphosphonucleotides [PMID 11050325]. Enzymatic steps: The first two steps of this pathway deal with the formation of KDO from aldehydo-D-arabinose 5-phosphate. The first reaction is catalyzed by a family of genes called KDOPS (3-deoxy-D-manno-octulosonate-8-phosphate synthase). The bacterial KDOPSs are grouped in two classes: Class I and Class II. It has been proposed that the plant KDOPSs belong to a third class (stable against thermal denaturation, dimeric and non-metallo-enzymes) [PMID 15070398]. No plant enzymes have yet been shown to catalyze reaction EC 3.1.3.45 [PMID 15070398]. The last step of the pathway corresponds to the activation step of KDO. This step is catalyzed by a 3-deoxy-manno-octulosonate cytidylyltransferase called CMP-3-deoxy-D-manno-2-octulosonate synthetase (CKS). To date the only characterized representative of plant CKSs is the maize ZmCKS [PMID 10829033]. Note on this pathway variant: This pathway is almost identical to its variant CMP-3-deoxy-D-manno-octulosonate biosynthesis. The difference lies in the first step. Indeed, in plants (represented in this pathway), the origin of aldehydo-D-arabinose 5-phosphate is unknown and it was therefore judged inappropriate to include the isomerisation step of D-ribulose 5-phosphate into aldehydo-D-arabinose 5-phosphate in this pathways. This conversion, however, has not been disproved; but remains to be ascertained in plants.
